FAD biosynthesis in Centipeda artemidis F0399

Class: Cofactor biosynthesis. Proteins placed by automatic annotation (unreviewed entries).

Sub-pathway: FAD from FMN
Step 1 of 1: FAD synthase (EC 2.7.7.2); riboflavin kinase (EC 2.7.1.26). Genes: ribF (HMPREF9555_00109, E7MZG8)
  FMN + ATP + H(+) = FAD + diphosphate [RHEA:17237]
  riboflavin + ATP = FMN + ADP + H(+) [RHEA:14357]
